Aromatic Compounds Degradation, B Ketoadipate pathway in Defluviimonas indica DSM 24802
Subsystem of EMBL GEMs Defluviimonas indica DSM 24802, a genome-scale metabolic model of Defluviimonas indica DSM 24802. It holds 6 reactions and 9 genes.
The model file names no subsystems; reactions are grouped by the subsystem or pathway that their identifiers have in BiGG, VMH, KEGG or MetaCyc, so a group may be only a fragment of its pathway.

1. 4 hydroxybenzoate NADPHoxygen oxidoreductase  3 hydroxylating, EC 1.14.13.33
   4-Hydroxybenzoate + H+ + NADPH + O2 => H2O + NADP+ + 3,4-Dihydroxybenzoate  (cytosol)
   Genes: WP_035846172.1

2. Protocatechuate 3 4 dioxygenase, EC 1.13.11.3
   O2 + 3,4-Dihydroxybenzoate => 2 H+ + Cis,cis-Butadiene-1,2,4-tricarboxylate  (cytosol)
   Genes: WP_035846166.1 and WP_092164058.1

3. MUCCY kt, EC 5.5.1.2
   H+ + Cis,cis-Butadiene-1,2,4-tricarboxylate => 4-Carboxymuconolactone  (cytosol)
   Genes: WP_035846253.1

4. 4CMLCL kt, EC 4.1.1.44
   H+ + 4-Carboxymuconolactone => CO2 + 5-Oxo-4,5-dihydrofuran-2-acetate  (cytosol)
   Genes: WP_035846168.1

5. 3-oxoadipate enol-lactone hydrolase, EC 3.1.1.24
   H2O + 5-Oxo-4,5-dihydrofuran-2-acetate => H+ + 3-Oxoadipate  (cytosol)
   Genes: WP_035846170.1

6. 3-oxoadipate CoA-transferase, EC 2.8.3.6
   Succinyl-CoA + 3-Oxoadipate => 3-Oxoadipyl-CoA + Succinate  (cytosol)
   Genes: (WP_035838719.1 and WP_035838721.1) or (WP_035838719.1 and WP_035846962.1)